A KEGG organism pathway
Organism: Halohasta litchfieldiae (Prokaryotes > Archaea > Methanobacteriota > Halohasta)
Projected from a reference pathway through KEGG orthologs, so not all of it need apply to this organism.
Only part of this genome's gene assignments is listed here.

[Reactions]
5-Oxopentanoate <=> Glutarate. 5-Oxopentanoate + NAD+ + H2O <=> Glutarate + NADH + H+ (R02401, EC 1.2.1.20). Catalysed by succinate-semialdehyde dehydrogenase / glutarate-semialdehyde dehydrogenase: halTADL_2933, halTADL_3041.
Acetoacetyl-CoA => Acetyl-CoA. 2 Acetyl-CoA <=> CoA + Acetoacetyl-CoA (R00238, EC 2.3.1.9). Catalysed by acetyl-CoA C-acetyltransferase: halTADL_0920, halTADL_3136.
Enzyme N6-(dihydrolipoyl)lysine => Enzyme N6-(lipoyl)lysine. Enzyme N6-(dihydrolipoyl)lysine + NAD+ <=> Enzyme N6-(lipoyl)lysine + NADH + H+ (R07618, EC 1.8.1.4). Catalysed by dihydrolipoyl dehydrogenase: halTADL_0430, halTADL_2144.
4-Trimethylammoniobutanal => 4-Trimethylammoniobutanoate. 4-Trimethylammoniobutanal + NAD+ + H2O <=> 4-Trimethylammoniobutanoate + NADH + H+ (R03283, EC 1.2.1.3). Catalysed by aldehyde dehydrogenase (NAD+): halTADL_2368, halTADL_2450.

The pathway described above: Lysine degradation - Halohasta litchfieldiae
KEGG pathway hae00310
Class: Metabolism > Amino acid metabolism
